2-dehydro-3-deoxy-D-gluconate degradation in Atlantibacter hermannii NBRC 105704

Class: Carbohydrate acid metabolism. Proteins placed by automatic annotation (unreviewed entries).

Sub-pathway: D-glyceraldehyde 3-phosphate and pyruvate from 2-dehydro-3-deoxy-D-gluconate
Step 2 of 2: 2-dehydro-3-deoxy-phosphogluconate aldolase (EC 4.1.2.14); 2-dehydro-3-deoxy-phosphogluconate/2-dehydro-3-deoxy-6-phosphogalactonate aldolase (EC 4.1.2.55); (4S)-4-hydroxy-2-oxoglutarate aldolase (EC 4.1.3.42). Genes: eda (EH105704_01_03430, H5UWQ3)
  2-dehydro-3-deoxy-6-phospho-D-gluconate = D-glyceraldehyde 3-phosphate + pyruvate [RHEA:17089]
  (4S)-4-hydroxy-2-oxoglutarate = glyoxylate + pyruvate [RHEA:35639]
